# Mismatch repair - Corynebacterium bovis
KEGG pathway cbov03430
Organism: Corynebacterium bovis (Prokaryotes > Bacteria > Actinomycetota > Corynebacterium)
Projected from a reference pathway through KEGG orthologs, so not all of it need apply to this organism.
Only part of this genome's gene assignments is listed here.
Class: Genetic Information Processing > Replication and repair

[Genes]
ligA (CBOVI_04055): DNA ligase [K01972; EC 6.5.1.2]
CBOVI_04060: DNA polymerase III subunit epsilon [K02337, K02342; EC 2.7.7.7, 2.7.7.7]
dnaE2 (CBOVI_06540): DNA polymerase III subunit alpha [K02337; EC 2.7.7.7]
dnaN (CBOVI_00010): DNA polymerase III subunit beta [K02338; EC 2.7.7.7]
CBOVI_07525: hypothetical protein [K02340; EC 2.7.7.7]
dnaX2 (CBOVI_01320): DNA polymerase III subunit tau [K02341; EC 2.7.7.7]
CBOVI_01080: DNA polymerase III subunit epsilon [K02342; EC 2.7.7.7]
CBOVI_06500: DNA polymerase III subunit epsilon [K02342; EC 2.7.7.7]
polC (CBOVI_06775): DNA polymerase III PolC-type [K02342; EC 2.7.7.7]
dnaX1 (CBOVI_01045): DNA polymerase III subunit tau [K02343; EC 2.7.7.7]
ssb1 (CBOVI_07740): single-strand DNA-binding protein [K03111]
ssb2 (CBOVI_10375): single-strand DNA-binding protein [K03111]
xseA (CBOVI_03580): Exodeoxyribonuclease 7 large subunit [K03601; EC 3.1.11.6]
CBOVI_03575: exodeoxyribonuclease VII small subunit [K03602; EC 3.1.11.6]
uvrD1 (CBOVI_02890): ATP-dependent DNA helicase UvrD1 [K03657; EC 5.6.2.4]
uvrD2 (CBOVI_02905): ATP-dependent DNA helicase UvrD2 [K03657; EC 5.6.2.4]
uvrD3 (CBOVI_03010): ATP-dependent DNA helicase UvrD1 [K03657; EC 5.6.2.4]
